Organism: Pseudolactococcus plantarum. Proteins placed by automatic annotation (unreviewed entries).

Sub-pathway: L-leucine from 3-methyl-2-oxobutanoate
Step 1 of 4: 2-isopropylmalate synthase (EC 2.3.3.13). Genes: leuA (RU87_GL000699, A0A2A5S3D7)
  3-methyl-2-oxobutanoate + acetyl-CoA + H2O = (2S)-2-isopropylmalate + CoA + H(+) [RHEA:21524]
Step 2 of 4: 3-isopropylmalate dehydratase (EC 4.2.1.33). Genes: leuD (RU87_GL000695, A0A2A5S3A2)
  (2R,3S)-3-isopropylmalate = (2S)-2-isopropylmalate [RHEA:32287]
Step 3 of 4: 3-isopropylmalate dehydrogenase (EC 1.1.1.85). Genes: leuB (RU87_GL000698, A0A2A5S3D3)
  (2R,3S)-3-isopropylmalate + NAD(+) = 4-methyl-2-oxopentanoate + CO2 + NADH [RHEA:32271]
Step 4 of 4: branched-chain-amino-acid transaminase (EC 2.6.1.42). Genes: RU87_GL000269 (A0A2A5RXX5)
  L-isoleucine + 2-oxoglutarate = (S)-3-methyl-2-oxopentanoate + L-glutamate [RHEA:24801]
  L-leucine + 2-oxoglutarate = 4-methyl-2-oxopentanoate + L-glutamate [RHEA:18321]
  L-valine + 2-oxoglutarate = 3-methyl-2-oxobutanoate + L-glutamate [RHEA:24813]

Pathway: L-leucine biosynthesis (amino-acid biosynthesis) in Pseudolactococcus plantarum.
